Protein homeostasis > ubiquitin-proteasome system > 26S proteasome > 20S core particle > alpha-type components > component alpha type-3
Anthoceros agrestis, MapMan bin assignment (PLAZA 5.0)

Identifier: 19.2.5.1.1.3
Parent bin: Protein homeostasis > ubiquitin-proteasome system > 26S proteasome > 20S core particle > alpha-type components

Genes assigned to this bin (2):
- AagrBONN_evm.TU.Sc2ySwM_228.2660
- AagrBONN_evm.TU.Sc2ySwM_344.96
